Organism: Rhododendron williamsianum. Proteins placed by automatic annotation (unreviewed entries).

Sub-pathway: L-tryptophan from chorismate
Step 4 of 5: indole-3-glycerol-phosphate synthase (EC 4.1.1.48). Genes: C3L33_11758 (A0A6A4LPQ3)
  1-(2-carboxyphenylamino)-1-deoxy-D-ribulose 5-phosphate + H(+) = (1S,2R)-1-C-(indol-3-yl)glycerol 3-phosphate + CO2 + H2O [RHEA:23476]
Step 5 of 5: tryptophan synthase (EC 4.2.1.20). Genes: C3L33_09880 (A0A6A4LKJ1), C3L33_11604 (A0A6A4LPW5), C3L33_07444 (A0A6A4LRR9), C3L33_07445 (A0A6A4LZA5), C3L33_07446 (A0A6A4M258), C3L33_06399 (A0A6A4M2C2), C3L33_01412 (A0A6A4MG21)
  (1S,2R)-1-C-(indol-3-yl)glycerol 3-phosphate + L-serine = D-glyceraldehyde 3-phosphate + L-tryptophan + H2O [RHEA:10532]

Not placed at a step:
Other members. Genes: C3L33_02902 (A0A6A4M3R4), C3L33_02875 (A0A6A4M3V2)

Pathway: L-tryptophan biosynthesis (amino-acid biosynthesis) in Rhododendron williamsianum.
